Galactose metabolism - Spironucleus salmonicida
KEGG pathway ssao00052
Organism: Spironucleus salmonicida (Eukaryotes > Protists > Metamonada > Diplomonads)
Derived from the reference map by orthology, which does not show that the pathway is active here.
Only part of this genome's gene assignments is listed here.
Class: Metabolism > Carbohydrate metabolism

Galactose degradation, Leloir pathway, galactose => alpha-D-glucose-1P (module M00632, partly present):
1. D-Galactose <=> alpha-D-Galactose (R10619, EC 5.1.3.3). Catalysed by aldose 1-epimerase: SS50377_22020 (94296043), SS50377_28798 (94302821), SS50377_28800 (94302823).
2. alpha-D-Galactose => alpha-D-Galactose 1-phosphate. Reaction R01092.
3. alpha-D-Galactose 1-phosphate + UDP-glucose <=> UDP-alpha-D-galactose + D-Glucose 1-phosphate. Reaction R00955.
4. UDP-alpha-D-galactose <=> UDP-glucose. UDP-glucose <=> UDP-alpha-D-galactose (R00291, EC 5.1.3.2). Catalysed by UDP-glucose 4-epimerase: SS50377_26003 (94300026).

Further reactions:
* D-Galactose <=> Galactitol. D-Galactose + NADH + H+ <=> Galactitol + NAD+ (R01093, EC 1.1.1.21). Catalysed by aldehyde reductase: SS50377_21209 (94295232), SS50377_22077 (94296100), SS50377_23789 (94297812).
* D-Galactose <=> Galactitol. D-Galactose + NADPH + H+ <=> Galactitol + NADP+ (R01095, EC 1.1.1.21). Catalysed by aldehyde reductase: SS50377_21209, SS50377_22077, SS50377_23789.
* alpha-D-Glucose <=> alpha-D-Glucose 6-phosphate. ATP + alpha-D-Glucose <=> ADP + alpha-D-Glucose 6-phosphate (R01786, EC 2.7.1.2). Catalysed by glucokinase: SS50377_26531 (94300554), SS50377_26577 (94300600), SS50377_27864 (94301887), SS50377_27895 (94301918).
* alpha-D-Galactosyl-(1->3)-1D-myo-inositol <=> D-Galactose + myo-Inositol. alpha-D-Galactosyl-(1->3)-1D-myo-inositol + H2O <=> myo-Inositol + D-Galactose (R01194, EC 3.2.1.22). Catalysed by alpha-galactosidase: SS50377_27419 (94301442).
* Raffinose => Sucrose. Raffinose + H2O <=> D-Galactose + Sucrose (R01103, EC 3.2.1.22). Catalysed by alpha-galactosidase: SS50377_27419.
* Melibiose => D-Galactose + D-Glucose. Melibiose + H2O <=> D-Galactose + D-Glucose (R01101, EC 3.2.1.22). Catalysed by alpha-galactosidase: SS50377_27419.
* Stachyose => D-Galactose + Raffinose. Stachyose + H2O <=> Raffinose + D-Galactose (R03634, EC 3.2.1.22). Catalysed by alpha-galactosidase: SS50377_27419.
* D-Gal alpha 1->6D-Gal alpha 1->6D-Glucose => Melibiose + D-Galactose. D-Gal alpha 1->6D-Gal alpha 1->6D-Glucose + H2O <=> D-Galactose + Melibiose (R05549, EC 3.2.1.22). Catalysed by alpha-galactosidase: SS50377_27419.
* D-Glucose 1-phosphate <=> UDP-glucose. UTP + D-Glucose 1-phosphate <=> Diphosphate + UDP-glucose (R00289, EC 2.7.7.9). Catalysed by UTP--glucose-1-phosphate uridylyltransferase: SS50377_20318 (94294341).
* D-Glucose 1-phosphate <=> alpha-D-Glucose 6-phosphate (R00959, EC 5.4.2.2). Catalysed by phosphoglucomutase / phosphopentomutase: SS50377_22736 (94296759).
* 3-beta-D-Galactosyl-sn-glycerol <=> Glycerol + D-Galactose. 3-beta-D-Galactosyl-sn-glycerol + H2O <=> D-Galactose + Glycerol (R01104, EC 3.2.1.22). Catalysed by alpha-galactosidase: SS50377_27419.
* Epimelibiose <=> D-Mannose + D-Galactose. Epimelibiose + H2O <=> D-Mannose + D-Galactose (R01329, EC 3.2.1.22). Catalysed by alpha-galactosidase: SS50377_27419.
* Melibiitol <=> D-Sorbitol + D-Galactose. Melibiitol + H2O <=> D-Sorbitol + D-Galactose (R02926, EC 3.2.1.22). Catalysed by alpha-galactosidase: SS50377_27419.
